Cholesterol biosynthesis in Lynx canadensis

Class: Steroid biosynthesis. Proteins placed by automatic annotation (unreviewed entries).

Member: Delta(14)-sterol reductase (EC 1.3.1.70). Genes: TM7SF2 (A0A667GZT7)
  4,4-dimethyl-5alpha-cholesta-8,24-dien-3beta-ol + NADP(+) = 4,4-dimethyl-5alpha-cholesta-8,14,24-trien-3beta-ol + NADPH + H(+) [RHEA:18561]
Member: Delta(14)-sterol reductase (EC 1.3.1.70). Genes: TM7SF2 (A0A667HHU5)
  4,4-dimethyl-5alpha-cholesta-8,24-dien-3beta-ol + NADP(+) = 4,4-dimethyl-5alpha-cholesta-8,14,24-trien-3beta-ol + NADPH + H(+) [RHEA:18561]
  4,4-dimethyl-8,14-cholestadien-3beta-ol + NADPH + H(+) = 4,4-dimethyl-5alpha-cholest-8-en-3beta-ol + NADP(+) [RHEA:46812]
  5alpha-cholest-8,14-dien-3beta-ol + NADPH + H(+) = 5alpha-cholest-8-en-3beta-ol + NADP(+) [RHEA:46456]
Member: diphosphomevalonate decarboxylase (EC 4.1.1.33). Genes: MVD (A0A667ICI1)
  (R)-5-diphosphomevalonate + ATP = isopentenyl diphosphate + ADP + CO2 + phosphate [RHEA:23732]
Member: 7-dehydrocholesterol reductase (EC 1.3.1.21); cholesterol-5,6-oxide hydrolase (EC 3.3.2.11). Genes: DHCR7 (A0A667HDX4)
  cholesterol + NADP(+) = 7-dehydrocholesterol + NADPH + H(+) [RHEA:23984]
  7-dehydrodesmosterol + NADPH + H(+) = desmosterol + NADP(+) [RHEA:46740]
  5,6beta-epoxy-5beta-cholestan-3beta-ol + H2O = 5alpha-cholestane-3beta,5,6beta-triol [RHEA:15113]
  5,6alpha-epoxy-5alpha-cholestan-3beta-ol + H2O = 5alpha-cholestane-3beta,5,6beta-triol [RHEA:11964]
Member: Delta(14)-sterol reductase (EC 1.3.1.70). Genes: LBR (A0A667I2Z1)
  5alpha-cholest-8,14-dien-3beta-ol + NADPH + H(+) = 5alpha-cholest-8-en-3beta-ol + NADP(+) [RHEA:46456]
  4,4-dimethyl-5alpha-cholesta-8,24-dien-3beta-ol + NADP(+) = 4,4-dimethyl-5alpha-cholesta-8,14,24-trien-3beta-ol + NADPH + H(+) [RHEA:18561]
  4,4-dimethyl-8,14-cholestadien-3beta-ol + NADPH + H(+) = 4,4-dimethyl-5alpha-cholest-8-en-3beta-ol + NADP(+) [RHEA:46812]
Member: Delta(14)-sterol reductase (EC 1.3.1.70). Genes: LBR (A0A667HL90)
  4,4-dimethyl-8,14-cholestadien-3beta-ol + NADPH + H(+) = 4,4-dimethyl-5alpha-cholest-8-en-3beta-ol + NADP(+) [RHEA:46812]
  5alpha-cholest-8,14-dien-3beta-ol + NADPH + H(+) = 5alpha-cholest-8-en-3beta-ol + NADP(+) [RHEA:46456]
  4,4-dimethyl-5alpha-cholesta-8,24-dien-3beta-ol + NADP(+) = 4,4-dimethyl-5alpha-cholesta-8,14,24-trien-3beta-ol + NADPH + H(+) [RHEA:18561]
